Tetrahydrofolate interconversion in Kordia antarctica

Class: One-carbon metabolism. Proteins placed by automatic annotation (unreviewed entries).

Member: glycine hydroxymethyltransferase (EC 2.1.2.1). Genes: glyA (IMCC3317_01730, A0A7L4ZE32)
  (6R)-5,10-methylene-5,6,7,8-tetrahydrofolate + glycine + H2O = (6S)-5,6,7,8-tetrahydrofolate + L-serine [RHEA:15481]
Member: methylenetetrahydrofolate reductase (NADH) (EC 1.5.1.54); methylenetetrahydrofolate reductase [NAD(P)H] (EC 1.5.1.20). Genes: metF (IMCC3317_37460, A0A7L4ZR55)
  (6S)-5-methyl-5,6,7,8-tetrahydrofolate + NAD(+) = (6R)-5,10-methylene-5,6,7,8-tetrahydrofolate + NADH + H(+) [RHEA:19821]
Member: methylenetetrahydrofolate dehydrogenase (NADP(+)) (EC 1.5.1.5); methenyltetrahydrofolate cyclohydrolase (EC 3.5.4.9). Genes: folD (IMCC3317_18330, A0A7L4ZIV8)
  (6R)-5,10-methylene-5,6,7,8-tetrahydrofolate + NADP(+) = (6R)-5,10-methenyltetrahydrofolate + NADPH [RHEA:22812]
  (6R)-5,10-methenyltetrahydrofolate + H2O = (6R)-10-formyltetrahydrofolate + H(+) [RHEA:23700]
